spermidine hydroxycinnamic acid conjugates biosynthesis

Organism: Arabidopsis halleri
Source: AhalleriCyc enzyme list, placed on PMN pathways by enzyme name (computationally predicted pathway/genome database)

Identifier: PWY-6442
Synonyms: spermidine phenylpropanoid conjugates biosynthesis; polyamine conjugates biosynthesis
Pathway class: Nitrogen-Containing Secondary Compound Biosynthesis
Evidence in the reference record: experimental
References: PMID 19077165, 19762055

Summary (from the reference record of this pathway):
Polyamine hydroxycinnamic acid conjugates (polyamine phenylpropanoid conjugates) belong to the larger group of hydroxycinnamic acid amides. Polyamine conjugates have been identified in flowers of many plant species. Their exact role has not been proved. They may offer pollen grains protection against environmental stresses such as UV irradiation as well as pathogen attack. The accumulation of polyamine conjugates in pollen has also been associated with fertility. Dihydroxyferuloyl-sinapoyl spermidine is the predominant polyamine conjugate found in Arabidopsis flowers buds [PMID 19077165]. The biosynthetic pathway leading to this spermidine conjugate has only been proposed recently. Biochemical and genetic data demonstrated the involvement of a spermidine hydroxycinnamoyl transferase (SHT), an O-methyltransferase (TSM1), and a cytochrome P450 monooxygenase (CYP98A8). Similar gene expression profiles were found for SHT, TSM1 and CYP98A8.

Reaction steps:
1. 3 (E)-4-coumaroyl-CoA + spermidine => 3 H+ + tricoumaroyl spermidine + 3 coenzyme A (EC 2.3.1.M34; RXN-11257)
   enzyme: spermidine:4-coumaroyl-CoA N-acyltransferase, encoded by Ah3G42490
2. tricoumaroyl spermidine + 3 reduced two electron carrier + 3 dioxygen => tricaffeoyl spermidine + 3 oxidized electron carrier + 3 H2O (EC 1.14.99; RXN-11260)
   enzyme: tricoumaroyl spermidine hydroxylase, encoded by Ah2G25930
3. 3 (E)-caffeoyl-CoA + spermidine => 3 H+ + 3 coenzyme A + tricaffeoyl spermidine (EC 2.3.1.M34; RXN-11258)
   enzyme: spermidine:caffeoyl-CoA N-acyltransferase, encoded by Ah3G42490
4. 3 S-adenosyl-L-methionine + tricaffeoyl spermidine => 3 H+ + triferuloyl spermidine + 3 S-adenosyl-L-homocysteine (EC 2.1.1; RXN-11261)
   no enzyme is linked to this step in the database
   follows step 2
5. 3 feruloyl-CoA + spermidine => 3 H+ + 3 coenzyme A + triferuloyl spermidine (EC 2.3.1.M34; RXN-11259)
   enzyme: spermidine:feruloyl-CoA N-acyltransferase, encoded by Ah3G42490
6. triferuloyl spermidine + 3 dioxygen + 3 reduced two electron carrier => trihydroxyferuloyl spermidine + 3 H2O + 3 oxidized electron carrier (EC 1.14.99; RXN-11262)
   enzyme: triferuloyl spermidine hydroxylase, encoded by Ah2G25930
   follows step 4
7. S-adenosyl-L-methionine + trihydroxyferuloyl spermidine => H+ + dihydroxyferuloyl-sinapoyl spermidine + S-adenosyl-L-homocysteine (EC 2.1.1; RXN-11263)
   no enzyme is linked to this step in the database

Genes (2): Ah3G42490, Ah2G25930
